Organism: Zea mays Tzi8
Source: MaizeGDB_E2P2_Tzi8 E2P2 pathway table (computationally predicted pathway/genome database)

Reaction steps:
1. (S)-malate + NAD+ => pyruvate + CO2 + NADH (EC 1.1.1.38)
   enzyme: malate dehydrogenase (oxaloacetate-decarboxylating), encoded by Zm00042ab230140, Zm00042ab337290
   follows step 10
2. pyruvate + coenzyme A + NAD+ => acetyl-CoA + CO2 + NADH (EC 1.2.1)
   no enzyme is linked to this step in the database
3. acetyl-CoA + H2O + oxaloacetate => citrate + coenzyme A + H+ (EC 2.3.3.3, 2.3.3.16, 2.3.3.1)
   enzyme: citrate (Re)-synthase, encoded by Zm00042ab215080, Zm00042ab215090, Zm00042ab246760, Zm00042ab250010
   follows step 11
4. citrate <=> cis-aconitate + H2O (EC 4.2.1.3)
   no enzyme is linked to this step in the database
5. cis-aconitate + H2O <=> D-threo-isocitrate (EC 4.2.1.3)
   no enzyme is linked to this step in the database
6. NAD+ + D-threo-isocitrate => 2-oxoglutarate + NADH + CO2 (EC 1.1.1.286, 1.1.1.41)
   enzyme: isocitrate--homoisocitrate dehydrogenase, encoded by Zm00042ab132190, Zm00042ab191060, Zm00042ab256720, Zm00042ab347950, Zm00042ab445760
7. 2-oxoglutarate + coenzyme A + NAD+ => succinyl-CoA + CO2 + NADH (EC 1.2.1.105)
   no enzyme is linked to this step in the database
8. succinyl-CoA + ADP + phosphate <=> succinate + coenzyme A + ATP (EC 6.2.1.5)
   enzyme: succinate--CoA ligase (ADP-forming), encoded by Zm00042ab110570, Zm00042ab192530, Zm00042ab258410, Zm00042ab340720, Zm00042ab353130
9. a ubiquinone + succinate [in] => a ubiquinol + fumarate [in] (EC 1.3.5.1; location: inner membrane (sensu Gram-negative Bacteria))
   enzyme: succinate dehydrogenase, encoded by Zm00042ab002620, Zm00042ab044180, Zm00042ab046020, Zm00042ab100940, Zm00042ab121030, Zm00042ab150580, Zm00042ab179430, Zm00042ab181500, Zm00042ab223580, Zm00042ab228560, Zm00042ab230600, Zm00042ab238980, Zm00042ab248590, Zm00042ab272460, Zm00042ab304260, Zm00042ab306990, Zm00042ab313070, Zm00042ab353120, Zm00042ab374770, Zm00042ab392220, Zm00042ab442960, Zm00042ab458030
10. fumarate + H2O <=> (S)-malate (EC 4.2.1.2)
   enzyme: fumarate hydratase, encoded by Zm00042ab016840, Zm00042ab123100, Zm00042ab144550, Zm00042ab171080, Zm00042ab223280, Zm00042ab323480, Zm00042ab376090, Zm00042ab469920
11. (S)-malate + NAD+ <=> oxaloacetate + NADH + H+ (EC 1.1.1.37)
   enzyme: (S)-malate dehydrogenase (NAD(+), oxaloacetate-forming), encoded by Zm00042ab042240, Zm00042ab047100, Zm00042ab054100, Zm00042ab060600, Zm00042ab075820, Zm00042ab138530, Zm00042ab163460, Zm00042ab165080, Zm00042ab186270, Zm00042ab196210, Zm00042ab223270, Zm00042ab231220, Zm00042ab309930, Zm00042ab318610, Zm00042ab343360, Zm00042ab360090, Zm00042ab468240

Genes (63): Zm00042ab230140, Zm00042ab337290, Zm00042ab215080, Zm00042ab215090, Zm00042ab246760, Zm00042ab250010, Zm00042ab132190, Zm00042ab191060, Zm00042ab256720, Zm00042ab347950, Zm00042ab445760, Zm00042ab110570, Zm00042ab192530, Zm00042ab258410, Zm00042ab340720, Zm00042ab353130, Zm00042ab002620, Zm00042ab044180, Zm00042ab046020, Zm00042ab100940, Zm00042ab121030, Zm00042ab150580, Zm00042ab179430, Zm00042ab181500, Zm00042ab223580, Zm00042ab228560, Zm00042ab230600, Zm00042ab238980, Zm00042ab248590, Zm00042ab272460, Zm00042ab304260, Zm00042ab306990, Zm00042ab313070, Zm00042ab353120, Zm00042ab374770, Zm00042ab392220, Zm00042ab442960, Zm00042ab458030, Zm00042ab016840, Zm00042ab123100, Zm00042ab144550, Zm00042ab171080, Zm00042ab223280, Zm00042ab323480, Zm00042ab376090, Zm00042ab469920, Zm00042ab042240, Zm00042ab047100, Zm00042ab054100, Zm00042ab060600, Zm00042ab075820, Zm00042ab138530, Zm00042ab163460, Zm00042ab165080, Zm00042ab186270, Zm00042ab196210, Zm00042ab223270, Zm00042ab231220, Zm00042ab309930, Zm00042ab318610, Zm00042ab343360, Zm00042ab360090, Zm00042ab468240

Pathway name: TCA cycle variation V (plant)

Identifier: PWYQT-4481
Synonyms: TCA; TCA cycle -- aerobic respiration; tricarboxylic acid cycle; citric acid cycle
Pathway class: TCA cycle
Linked pathways: pyruvate -> glycolysis IV (plant cytosol)
Evidence in the reference record: experimental
References: PMID 18223148, 20133948, 20528775, 16659908, 4337262, 7294802, 4318476

Summary (from the reference record of this pathway):
General Background The TCA pathway is a catabolic pathway of aerobic respiration. It generates energy and reducing power. Respiration is an ATP-generating process in which compounds act as electron donors through a chain of electron transfer to electron acceptors. Aerobic respiration uses oxygen as the final acceptor. Anaerobic respiration uses several organic compounds as acceptors such as fumarate, nitrate and hydrogen. During the chain of electron transfer, protons (H+) are transported outside the cytoplasmic membrane, generating a proton motive force (PMF). Upon passage of protons back into the cytoplasm, the PMF energy is captured as ATP, catalyzed by a multisubunit ATPase [PMID 15134745]. About This Pathway One of the main differences between the eukaryotic TCA cycles (including the one described in this pathway) and the prokaryotic TCA cycle is that the later contains an alternative route between malate and oxaloacetate, catalyzed by the enzyme malate:quinone oxidoreductase (EC 1.1.99.16). That enzyme is found in some bacteria, but is absence from most eukaryotes, in which the reaction is catalyzed only by the mitochondrial malate dehydrogenase (EC 1.1.1.37). Another difference concerns the enzyme isocitrate dehydrogenase. Prokaryotes possess only an isocitrate dehydrogenase (NADP-dependent) form, which supports both respiration via the TCA cycle and glutamate biosynthesis for anabolic reactions. Eukaryotes, on the other hand, have two types of the enzyme - NADP-dependent forms (EC 1.1.1.42) and NAD-dependent forms (EC 1.1.1.41). It has been shown that the NADP-dependent enzymes are involved primarily in glutamate biosynthesis, while the NAD-dependent enzymes are involved in respiration [PMID 2198251]. This pathway has an additional reaction which distinguishes it from the standard eukaryotic TCA cycle. In the other eukaryotic pathway, and also shown here, malate can cycle through the pathway first by being transformed into oxaloacetate and then citrate through the activities of malate dehydrogenase and citrate synthase. The acetyl-CoA that is used by citrate synthase is typically assumed to be derived from pyruvate that comes from glycolysis. However, in this pathway variant, the NAD-dependent malic enzymes provide an alternative source of pyruvate via oxidative decarboxylation of malate [PMID 18223148, 20528775, 7294802]. The malate is shown here as being derived from the TCA cycle, however, it can also enter the pathway from vacuolar malate reserves [PMID 18223148, 20528775]. Experiments in corn suggest that this alternative source of TCA intermediates may be especially important under conditions of high energy demand when pyruvate transport is limiting. Under these circumstances, malate can be rapidly transported into the mitochondria and can replenish pyruvate supplies [PMID 16659908]. In animal mitochondria, exogenous malate is not readily oxidized [PMID 7294802].
